Organism: Pampusana beccarii. Proteins placed by automatic annotation (unreviewed entries).

Sub-pathway: (S)-lactate from pyruvate
Step 1 of 1: L-lactate dehydrogenase (EC 1.1.1.27). Genes: Ldha (ALOBEC_R09591, A0A7L4FPI4)
  (S)-lactate + NAD(+) = pyruvate + NADH + H(+) [RHEA:23444]

Pathway: pyruvate fermentation to lactate (fermentation) in Pampusana beccarii.
